Gluconeogenesis in Yersinia pestis

Class: Carbohydrate biosynthesis. Proteins placed by automatic annotation (unreviewed entries).

Member: pyruvate, water dikinase (EC 2.7.9.2). Genes: ppsA (YP_2196, A0A0H2W661), pps (YPO2409, A0A380SAV6)
  pyruvate + ATP + H2O = phosphoenolpyruvate + AMP + phosphate + 2 H(+) [RHEA:11364]
